Glycerophospholipid metabolism - Cedecea lapagei
KEGG pathway clap00564
Organism: Cedecea lapagei (Prokaryotes > Bacteria > Enterobacteria > Cedecea)
The steps and any description are KEGG's general ones. This genome's genes are matched to them by orthology.
Class: Metabolism > Lipid metabolism

## Reactions
  sn-Glycerol 3-phosphate <=> Glycerone phosphate. sn-Glycerol 3-phosphate + NAD+ <=> Glycerone phosphate + NADH + H+ (R00842, EC 1.1.1.94). Catalysed by glycerol-3-phosphate dehydrogenase (NAD(P)+): gpsA (NCTC11466_04516).
  sn-Glycerol 3-phosphate <=> Glycerone phosphate. sn-Glycerol 3-phosphate + NADP+ <=> Glycerone phosphate + NADPH + H+ (R00844, EC 1.1.1.94). Catalysed by glycerol-3-phosphate dehydrogenase (NAD(P)+): gpsA.
  sn-Glycerol 3-phosphate <=> Glycerone phosphate. sn-Glycerol 3-phosphate + FAD <=> Glycerone phosphate + FADH2 (R00848, EC 1.1.5.3). Catalysed by glycerol-3-phosphate dehydrogenase: glpD (NCTC11466_00146), glpA (NCTC11466_01341); glycerol-3-phosphate dehydrogenase subunit B: glpB_1 (NCTC11466_01339); glycerol-3-phosphate dehydrogenase subunit C: glpC_2 (NCTC11466_01338).

## Modules complete in this genome
  Phosphatidylethanolamine (PE) biosynthesis, PA => PS => PE (M00093)
